Organism: Triticum turgidum

Inferred computationally, by protein orthology, from the curated rice pathway; names of forms and residue numbers follow that pathway's proteins.

Steps in order:

Step 1. Myo-inositol oxygenase
O2 + Ins -> H2O + GlcA
Location: cytosol
Enzyme or catalyst: Homologues of inositol oxygenase (LOC_OS06G36560.1), inositol oxygenase activity (EC 1.13.99.1)
Where:
  Ins = myo-inositol
  GlcA = D-glucuronate
  Homologues of inositol oxygenase (LOC_OS06G36560.1) = any of TRITD7Bv1G151640, TRITD7Av1G193160
Leads to: step 2

Step 2. Glucuronokinase
GlcA + ATP -> alpha-D-glucuronate 1-phosphate + ADP
Location: cytosol
Enzyme or catalyst: Homologues of Glucuronokinase (LOC_Os11g11060.1), glucuronokinase activity (EC 2.7.1.43)
Where:
  alpha-D-glucuronate 1-phosphate = D-glucuronate 1-phosphate
  Homologues of Glucuronokinase (LOC_Os11g11060.1) = any of TRITD6Av1G017550, TRITD6Bv1G025020
Leads to: step 3

Step 3. Glucuronate-1-phosphate uridylyltransferase
alpha-D-glucuronate 1-phosphate + UTP -> UDP-GlcA + PPi
Location: cytosol
Enzyme or catalyst: Homologues of Glucuronate-1-phosphate uridylyltransferase (LOC_Os06g48760), glucuronate-1-phosphate uridylyltransferase activity (EC 2.7.7.44)
Where:
  UDP-GlcA = UDP-alpha-D-glucuronate(3-)
  Homologues of Glucuronate-1-phosphate uridylyltransferase (LOC_Os06g48760) = any of TRITD7Av1G226510, TRITD7Bv1G171790

Genes (6): TRITD6Av1G017550, TRITD6Bv1G025020, TRITD7Av1G193160, TRITD7Av1G226510, TRITD7Bv1G151640, TRITD7Bv1G171790

Name of the pathway: UDP-D-glucuronate biosynthesis (from myo-inositol)
Plant Reactome R-TTU-1119431

Part of: Carbohydrate metabolism